Ligand: IL23A
Organism: Pan troglodytes

Receptors in cell-cell communication lists:
1. IL12RB1: listed by ConnectomeDB2025; inferred from the human pair; PMID 11114383
2. IL23R: listed by ConnectomeDB2025; inferred from the human pair; PMID 12023369, 29287995